D-tagatose 6-phosphate degradation in Vagococcus silagei

Class: Carbohydrate metabolism. Proteins placed by automatic annotation (unreviewed entries).

Sub-pathway: D-glyceraldehyde 3-phosphate and glycerone phosphate from D-tagatose 6-phosphate
Step 1 of 2: tagatose-6-phosphate kinase (EC 2.7.1.144). Genes: pfkB (ESZ54_11940, A0A4S3AZB8), ESZ54_00730 (A0A4S3B5J8), pfkB (ESZ54_08540, A0A4S3B837)
  D-tagatofuranose 6-phosphate + ATP = D-tagatofuranose 1,6-bisphosphate + ADP + H(+) [RHEA:12420]
Step 2 of 2: tagatose-bisphosphate aldolase (EC 4.1.2.40). Genes: lacD (ESZ54_11955, A0A4S3B1N7), lacD (ESZ54_00735, A0A4S3B636)
  D-tagatofuranose 1,6-bisphosphate = D-glyceraldehyde 3-phosphate + dihydroxyacetone phosphate [RHEA:22948]
